Organism: Seriola lalandi dorsalis. Proteins placed by automatic annotation (unreviewed entries).

Member: carnitine O-palmitoyltransferase (EC 2.3.1.21). Genes: ENSSLDG00000010783.1 (A0A3B4XC01), ENSSLDG00000012099.1 (A0A3B4XHB5), ENSSLDG00000015534.1 (A0A3B4XW21), ENSSLDG00000023926.1 (A0A3B4YN72)
  (R)-carnitine + hexadecanoyl-CoA = O-hexadecanoyl-(R)-carnitine + CoA [RHEA:12661]
Member: carnitine O-palmitoyltransferase (EC 2.3.1.21); carnitine O-octanoyltransferase (EC 2.3.1.137). Genes: ENSSLDG00000000586.1 (A0A3B4W9M0)
  (R)-carnitine + hexadecanoyl-CoA = O-hexadecanoyl-(R)-carnitine + CoA [RHEA:12661]
  octanoyl-CoA + (R)-carnitine = O-octanoyl-(R)-carnitine + CoA [RHEA:17177]
  4,8-dimethylnonanoyl-CoA + (R)-carnitine = O-4,8-dimethylnonanoyl-(R)-carnitine + CoA [RHEA:44860]
  dodecanoyl-CoA + (R)-carnitine = O-dodecanoyl-R-carnitine + CoA [RHEA:40279]
  (9Z)-tetradecenoyl-CoA + (R)-carnitine = O-(9Z)-tetradecenoyl-(R)-carnitine + CoA [RHEA:44848]
  tetradecanoyl-CoA + (R)-carnitine = O-tetradecanoyl-(R)-carnitine + CoA [RHEA:44832]
  eicosanoyl-CoA + (R)-carnitine = O-eicosanoyl-(R)-carnitine + CoA [RHEA:44844]
  decanoyl-CoA + (R)-carnitine = O-decanoyl-(R)-carnitine + CoA [RHEA:44828]
  (R)-carnitine + octadecanoyl-CoA = O-octadecanoyl-(R)-carnitine + CoA [RHEA:44840]
  (R)-carnitine + (9Z)-octadecenoyl-CoA = O-(9Z)-octadecenoyl-(R)-carnitine + CoA [RHEA:44856]
  (5Z)-tetradecenoyl-CoA + (R)-carnitine = O-(5Z)-tetradecenoyl-(R)-carnitine + CoA [RHEA:44852]
Member: enoyl-CoA hydratase (EC 4.2.1.17); long-chain-3-hydroxyacyl-CoA dehydrogenase (EC 1.1.1.211). Genes: ENSSLDG00000021940.1 (A0A3B4YJW0)
  a (3S)-3-hydroxyacyl-CoA = a (2E)-enoyl-CoA + H2O [RHEA:16105]
  a 4-saturated-(3S)-3-hydroxyacyl-CoA = a (3E)-enoyl-CoA + H2O [RHEA:20724]
  (3S)-hydroxyhexadecanoyl-CoA + NAD(+) = 3-oxohexadecanoyl-CoA + NADH + H(+) [RHEA:31159]
  (3S)-hydroxydecanoyl-CoA + NAD(+) = 3-oxodecanoyl-CoA + NADH + H(+) [RHEA:31187]
  (3S)-hydroxyhexadecanoyl-CoA = (2E)-hexadecenoyl-CoA + H2O [RHEA:31163]
  (3S)-hydroxyoctanoyl-CoA + NAD(+) = 3-oxooctanoyl-CoA + NADH + H(+) [RHEA:31195]
  (3S)-3-hydroxydodecanoyl-CoA = (2E)-dodecenoyl-CoA + H2O [RHEA:31075]
  (3S)-hydroxyoctanoyl-CoA = (2E)-octenoyl-CoA + H2O [RHEA:31199]
  (3S)-3-hydroxydodecanoyl-CoA + NAD(+) = 3-oxododecanoyl-CoA + NADH + H(+) [RHEA:31179]
  (3S)-hydroxytetradecanoyl-CoA + NAD(+) = 3-oxotetradecanoyl-CoA + NADH + H(+) [RHEA:31167]
  1'-[1,2-di-(9Z,12Z-octadecadienoyl)-sn-glycero-3-phospho]-3'-[1-(9Z,12Z-octadecadienoyl)-sn-glycero-3-phospho]-glycerol + (9Z)-octadecenoyl-CoA = 1'-[1,2-di-(9Z,12Z-octadecadienoyl)-sn-glycero-3-phospho]-3'-[1-(9Z,12Z-octadecadienoyl)-2-(9Z-octadecenoyl)-sn-glycero-3-phospho]-glycerol + CoA [RHEA:43676]
  a long-chain (3S)-3-hydroxy fatty acyl-CoA + NAD(+) = a long-chain 3-oxo-fatty acyl-CoA + NADH + H(+) [RHEA:52656]
  1'-[1,2-di-(9Z,12Z-octadecadienoyl)-sn-glycero-3-phospho]-3'-[1-(9Z,12Z-octadecadienoyl)-sn-glycero-3-phospho]-glycerol + (9Z,12Z)-octadecadienoyl-CoA = 1',3'-bis-[1,2-di-(9Z,12Z-octadecadienoyl)-sn-glycero-3-phospho]-glycerol + CoA [RHEA:43672]
  1'-[1,2-di-(9Z,12Z-octadecadienoyl)-sn-glycero-3-phospho]-3'-[1-(9Z,12Z-octadecadienoyl)-sn-glycero-3-phospho]-glycerol + hexadecanoyl-CoA = 1'-[1,2-di-(9Z,12Z-octadecadienoyl)-sn-glycero-3-phospho]-3'-[1-(9Z,12Z-octadecadienoyl)-2-hexadecanoyl-sn-glycero-3-phospho]-glycerol + CoA [RHEA:43680]
Member: enoyl-CoA hydratase (EC 4.2.1.17); long-chain-3-hydroxyacyl-CoA dehydrogenase (EC 1.1.1.211). Genes: ENSSLDG00000021940.1 (A0A3B4Z069)
  a (3S)-3-hydroxyacyl-CoA = a (2E)-enoyl-CoA + H2O [RHEA:16105]
  a 4-saturated-(3S)-3-hydroxyacyl-CoA = a (3E)-enoyl-CoA + H2O [RHEA:20724]
  (3S)-hydroxyhexadecanoyl-CoA + NAD(+) = 3-oxohexadecanoyl-CoA + NADH + H(+) [RHEA:31159]
  (3S)-hydroxydecanoyl-CoA + NAD(+) = 3-oxodecanoyl-CoA + NADH + H(+) [RHEA:31187]
  (3S)-hydroxyhexadecanoyl-CoA = (2E)-hexadecenoyl-CoA + H2O [RHEA:31163]
  (3S)-hydroxyoctanoyl-CoA + NAD(+) = 3-oxooctanoyl-CoA + NADH + H(+) [RHEA:31195]
  (3S)-hydroxytetradecanoyl-CoA + NAD(+) = 3-oxotetradecanoyl-CoA + NADH + H(+) [RHEA:31167]
  (3S)-hydroxyoctanoyl-CoA = (2E)-octenoyl-CoA + H2O [RHEA:31199]
  (3S)-3-hydroxydodecanoyl-CoA + NAD(+) = 3-oxododecanoyl-CoA + NADH + H(+) [RHEA:31179]
  (3S)-3-hydroxydodecanoyl-CoA = (2E)-dodecenoyl-CoA + H2O [RHEA:31075]
  1'-[1,2-di-(9Z,12Z-octadecadienoyl)-sn-glycero-3-phospho]-3'-[1-(9Z,12Z-octadecadienoyl)-sn-glycero-3-phospho]-glycerol + (9Z,12Z)-octadecadienoyl-CoA = 1',3'-bis-[1,2-di-(9Z,12Z-octadecadienoyl)-sn-glycero-3-phospho]-glycerol + CoA [RHEA:43672]
  1'-[1,2-di-(9Z,12Z-octadecadienoyl)-sn-glycero-3-phospho]-3'-[1-(9Z,12Z-octadecadienoyl)-sn-glycero-3-phospho]-glycerol + hexadecanoyl-CoA = 1'-[1,2-di-(9Z,12Z-octadecadienoyl)-sn-glycero-3-phospho]-3'-[1-(9Z,12Z-octadecadienoyl)-2-hexadecanoyl-sn-glycero-3-phospho]-glycerol + CoA [RHEA:43680]
  1'-[1,2-di-(9Z,12Z-octadecadienoyl)-sn-glycero-3-phospho]-3'-[1-(9Z,12Z-octadecadienoyl)-sn-glycero-3-phospho]-glycerol + (9Z)-octadecenoyl-CoA = 1'-[1,2-di-(9Z,12Z-octadecadienoyl)-sn-glycero-3-phospho]-3'-[1-(9Z,12Z-octadecadienoyl)-2-(9Z-octadecenoyl)-sn-glycero-3-phospho]-glycerol + CoA [RHEA:43676]
  a long-chain (3S)-3-hydroxy fatty acyl-CoA + NAD(+) = a long-chain 3-oxo-fatty acyl-CoA + NADH + H(+) [RHEA:52656]
Member: carnitine O-octanoyltransferase (EC 2.3.1.137). Genes: ENSSLDG00000014380.1 (A0A3B4Y4H7)
  octanoyl-CoA + (R)-carnitine = O-octanoyl-(R)-carnitine + CoA [RHEA:17177]
  4,8-dimethylnonanoyl-CoA + (R)-carnitine = O-4,8-dimethylnonanoyl-(R)-carnitine + CoA [RHEA:44860]
Member: 3-hydroxyacyl-CoA dehydrogenase (EC 1.1.1.35); enoyl-CoA hydratase (EC 4.2.1.17); Delta(3)-Delta(2)-enoyl-CoA isomerase (EC 5.3.3.8). Genes: ENSSLDG00000007146.1 (A0A3B4WY81)
  a (3S)-3-hydroxyacyl-CoA + NAD(+) = a 3-oxoacyl-CoA + NADH + H(+) [RHEA:22432]
  a 4-saturated-(3S)-3-hydroxyacyl-CoA = a (3E)-enoyl-CoA + H2O [RHEA:20724]
  a (3E)-enoyl-CoA = a 4-saturated (2E)-enoyl-CoA [RHEA:45228]
  a (3Z)-enoyl-CoA = a 4-saturated (2E)-enoyl-CoA [RHEA:45900]
  (3S)-hydroxyhexadecanoyl-CoA + NAD(+) = 3-oxohexadecanoyl-CoA + NADH + H(+) [RHEA:31159]
  (3S)-hydroxyhexanoyl-CoA = (2E)-hexenoyl-CoA + H2O [RHEA:30547]
  (3S)-hydroxydecanoyl-CoA = (2E)-decenoyl-CoA + H2O [RHEA:31191]
  (3S)-hydroxydecanoyl-CoA + NAD(+) = 3-oxodecanoyl-CoA + NADH + H(+) [RHEA:31187]
  (3E)-decenoyl-CoA = (2E)-decenoyl-CoA [RHEA:45752]
  (3E)-hexenoyl-CoA = (2E)-hexenoyl-CoA [RHEA:45736]
  (3S)-hydroxyhexadecanoyl-CoA = (2E)-hexadecenoyl-CoA + H2O [RHEA:31163]
  (3Z)-hexenoyl-CoA = (2E)-hexenoyl-CoA [RHEA:45748]
  (3E,5Z)-octadienoyl-CoA = (2E,5Z)-octadienoyl-CoA [RHEA:49932]
  (3E,5Z)-tetradecadienoyl-CoA = (2E,5Z)-tetradecadienoyl-CoA [RHEA:47464]
  (2S,3S)-3-hydroxy-2-methylbutanoyl-CoA = (2E)-2-methylbut-2-enoyl-CoA + H2O [RHEA:31119]
  (2E)-hexadecenedioyl-CoA + H2O = (3S)-hydroxyhexadecanedioyl-CoA [RHEA:40259]
  (3S)-hydroxyhexadecanedioyl-CoA + NAD(+) = 3-oxohexadecanedioyl-CoA + NADH + H(+) [RHEA:40267]
Member. Genes: ENSSLDG00000007879.1 (A0A3B4X2T1)
  (3E,5Z)-octadienoyl-CoA = (2E,4E)-octadienoyl-CoA [RHEA:45244]
  (3E,5Z,8Z,11Z,14Z)-eicosapentaenoyl-CoA = (2E,4E,8Z,11Z,14Z)-eicosapentaenoyl-CoA [RHEA:45224]
Other members. Genes: ENSSLDG00000020010.1 (A0A3B4Y8D0)

Pathway: fatty acid beta-oxidation (lipid metabolism) in Seriola lalandi dorsalis.
